Glutathione biosynthesis in Ehrlichia ruminantium str. Welgevonden

Class: Sulfur metabolism. Proteins placed by automatic annotation (unreviewed entries).

Sub-pathway: glutathione from L-cysteine and L-glutamate
Step 2 of 2: glutathione synthase (EC 6.3.2.3). Genes: gshB (ERWE_CDS_06960, A0A0H3LZU1)
  gamma-L-glutamyl-L-cysteine + glycine + ATP = glutathione + ADP + phosphate + H(+) [RHEA:13557]
